# MYB67 targets

Organism: Arabidopsis thaliana
Source: PlantRegMap
Method: promoter motif matches that lie in conserved elements or pass the FunTFBS conservation filter

Targets with a functional binding site (FunTFBS) (69):
4CL3, AT1G04200, AT1G05310, AT1G06550, AT1G06560, AT1G20950, AT1G21440, AT1G22410, AT1G24430, AT1G24600, AT1G28400, AT1G56320, AT1G63100, AT1G63290, AT1G65560, AT1G78560, AT3G06962, AT3G08680, AT3G25940, AT3G27110, AT3G48180, AT3G48450, AT3G48880, AT3G61550, AT4G23930,
AT4G39530, AT5G02550, AT5G24760, AT5G42860, AT5G46810, AT5G60720, ATR2, BOU, C4H, CHIL, CINV1, CINV2, CML23, CYCB2;4, CYP711A1, CYP83A1, DPA4, DUF 10, EMB1144, ERD9, F3H, FBA8, FRS4, FtsHi1, GLDP1,
HOG1, HSP93-III, IQD13, MAPR3, PDE320, PDIL5-1, PELPK2, PHT4;2, PME44, PP2-A11, RHM1, ROPGAP3, SAHH2, SOS5, SOX, TBL36, TPR3, TUB5, VRN1

Targets with a motif in a conserved element (233):
4CL1, ABCG23, ABCG26, ACD32.1, ACLA-3, ACLB-2, ADT4, AKN2, ALDH3I1, APC2, ASHR2, ASPGB1, AT1G01890, AT1G06470, AT1G08950, AT1G15250, AT1G15760, AT1G19340, AT1G19970, AT1G19980, AT1G20770, AT1G28815, AT1G29540, AT1G31040, AT1G36675,
AT1G45010, AT1G47530, AT1G48953, AT1G52330, AT1G67460, AT1G67470, AT1G67700, AT1G68568, AT1G70650, AT1G72200, AT1G77010, AT2G01010, AT2G07714, AT2G13422, AT2G14255, AT2G19630, AT2G21200, AT2G22530, AT2G25169, AT2G29970, AT2G30540, AT2G31090, AT2G31790, AT2G33255, AT2G35120,
AT2G35390, AT2G36510, AT2G38800, AT2G42960, AT2G43390, AT2G43420, AT2G43760, AT2G44730, AT2G46160, AT2G46320, AT2G46550, AT2G47844, AT3G01705, AT3G01810, AT3G02360, AT3G03150, AT3G03160, AT3G05560, AT3G08636, AT3G08640, AT3G11490, AT3G11780, AT3G11800, AT3G13070, AT3G20390,
AT3G24490, AT3G26630, AT3G41768, AT3G48185, AT3G56370, AT3G56830, AT3G58600, AT3G58610, AT3G61690, AT3G61750, AT4G00280, AT4G02040, AT4G03140, AT4G03540, AT4G05091, AT4G10030, AT4G10940, AT4G13360, AT4G17810, AT4G31450, AT4G33760, AT4G34960, AT4G35240, AT4G35880, AT4G38215,
AT4G39230, AT4G39235, AT4G39930, AT4G39970, AT5G01175, AT5G03510, AT5G05670, AT5G05985, AT5G08780, AT5G09620, AT5G09910, AT5G11730, AT5G12300, AT5G14410, AT5G15880, AT5G17010, AT5G20740, AT5G22020, AT5G27400, AT5G27410, AT5G39920, AT5G41670, AT5G42950, AT5G44360, AT5G44660,
AT5G51812, AT5G53451, AT5G53570, AT5G54400, AT5G56840, AT5G56890, AT5G63300, AT5G65480, AT5G65533, AT5G65660, AT5G66120, ATMG00660, ATN1, atpA, ATRAD17, BCAT-1, CAD5, CASP2, CB5-B, CCD7, CCR1, CHR4, CKB4, CLE2, CLE9,
COPT3, Cpn60beta3, CSLA11, CSLC5, CYP77B1, CYP98A3, DIR6, DML2, DRL1, EDA9, ENO1, ETFQO, EXO70A1, Fh5, FLA9, FQR1, G6PD4, GLN1;4, GolS1, GSR 1, HAT22, HCT, HSF A4A, HSP23.6-MITO, IAA10,
IMS1, iqd17, IQD23, IQD3, KAT1, KAT5, KCS10, LAC1, LAC2, LAP6, LBD16, LWD2, MAT3, MIR777, MIR858a, MIRO3, MTHFR2, MYB84, NAC071, nad4, NHD1, NOXY38, NPY4, OASB, PAL2,
PCME, PDE337, PELPK1, PGSIP5, PLS, PSK2, QRT3, RAD52-2, RALFL32, REME1, SAC3C, SAUL1, scpl10, SCR, SEP1, SFR2, SFR6, SHR, SHS1, SOB5, SSL3, STR18, SYP21, Tic20-II, TIM,
TRM30, TT5, ULT1, VAD1, XEG113, XTH33, XTR6, ZTL

Transcription factor gene: AT3G12720
Family: MYB
Product: myb domain protein 67
